# Nutrient uptake

Organism: Musa acuminata
Source: MapMan bin assignment (PLAZA 5.0)

Nutrient uptake > nitrogen assimilation (52):
Ma00_g04030, Ma01_g08570, Ma01_g10070, Ma01_g13520, Ma01_g15700, Ma01_g16930, Ma02_g08750, Ma02_g12240, Ma02_g14560, Ma02_g19440, Ma03_g03070, Ma03_g07170, Ma03_g07370, Ma03_g08980, Ma03_g16190, Ma03_g21060, Ma03_g22890, Ma03_g26430, Ma03_g33260, Ma04_g06400, Ma04_g08160, Ma04_g13250, Ma04_g28230, Ma05_g02790, Ma05_g19430,
Ma06_g13610, Ma06_g16160, Ma06_g31970, Ma06_g33310, Ma06_g38760, Ma07_g25920, Ma07_g26650, Ma08_g04220, Ma08_g05240, Ma08_g08120, Ma08_g10720, Ma08_g10970, Ma08_g10980, Ma08_g13030, Ma08_g23850, Ma08_g28590, Ma08_g31320, Ma09_g01900, Ma09_g08010, Ma09_g14720, Ma09_g14900, Ma09_g16600, Ma10_g16780, Ma11_g01880, Ma11_g04040,
Ma11_g04050, Ma11_g14710

Nutrient uptake > sulfur assimilation (12):
Ma08_g03190, Ma01_g16340, Ma01_g07600, Ma08_g34700, Ma04_g18880, Ma08_g27570, Ma06_g26790, Ma10_g09930, Ma04_g03540, Ma04_g10990, Ma00_g01420, Ma02_g15730

Nutrient uptake > phosphorus assimilation (41):
Ma01_g01890 Ma10_g26920 Ma01_g19780 Ma04_g36790 Ma04_g33330 Ma01_g14000 Ma04_g37210 Ma05_g02600 Ma04_g33340 Ma01_g13800 Ma03_g03540 Ma08_g09950 Ma08_g34370 Ma04_g36710 Ma03_g23030 Ma06_g31990 Ma02_g06130 Ma02_g11980 Ma07_g07400 Ma05_g15470 Ma08_g34020 Ma03_g08000 Ma00_g05160 Ma01_g15270 Ma04_g30530
Ma06_g38500 Ma01_g19410 Ma04_g09790 Ma05_g15460 Ma03_g26260 Ma07_g09970 Ma11_g02420 Ma02_g01720 Ma03_g28420 Ma09_g06030 Ma08_g12370 Ma05_g23880 Ma03_g02380 Ma00_g05170 Ma05_g12720 Ma06_g11710

Nutrient uptake > metal homeostasis (92):
Ma11_g20540 Ma06_g01180 Ma03_g25040 Ma08_g05010 Ma11_g18130 Ma06_g29370 Ma08_g32010 Ma04_g35610 Ma03_g14910 Ma04_g06950 Ma11_g22110 Ma06_g09140 Ma11_g20550 Ma07_g12220 Ma08_g33520 Ma10_g05870 Ma04_g29590 Ma04_g03270 Ma08_g27190 Ma06_g31280 Ma03_g24270 Ma03_g19040 Ma08_g22850 Ma07_g28500 Ma09_g04500
Ma08_g12020 Ma08_g13170 Ma07_g00790 Ma02_g00960 Ma02_g18060 Ma06_g18740 Ma10_g08010 Ma11_g07980 Ma10_g02390 Ma10_g26460 Ma02_g18320 Ma02_g10480 Ma09_g16630 Ma11_g01640 Ma08_g18840 Ma01_g03660 Ma05_g11310 Ma02_g05010 Ma04_g04150 Ma07_g10610 Ma11_g19090 Ma04_g05320 Ma11_g19100 Ma08_g12000 Ma03_g31000
Ma09_g27900 Ma08_g31780 Ma01_g14430 Ma04_g14560 Ma03_g20850 Ma07_g04290 Ma02_g05690 Ma09_g19540 Ma11_g15180 Ma05_g04910 Ma08_g18800 Ma11_g09020 Ma09_g01240 Ma03_g16110 Ma05_g23490 Ma11_g20510 Ma10_g02630 Ma05_g21720 Ma03_g29520 Ma04_g03280 Ma08_g12010 Ma06_g21870 Ma11_g09710 Ma05_g31820 Ma04_g31340
Ma08_g16930 Ma03_g31810 Ma11_g13250 Ma09_g17740 Ma06_g35410 Ma08_g12060 Ma00_g00630 Ma09_g13850 Ma06_g37320 Ma09_g08740 Ma11_g07850 Ma06_g29780 Ma05_g29280 Ma04_g05360 Ma03_g09620 Ma09_g29570 Ma03_g09030

Identifier: 25
Child terms with annotated genes: Nutrient uptake > nitrogen assimilation (52); Nutrient uptake > sulfur assimilation (12); Nutrient uptake > phosphorus assimilation (41); Nutrient uptake > metal homeostasis (92)
